GDP-L-fucose biosynthesis via de novo pathway in Pontibacter ummariensis

Class: Nucleotide-sugar biosynthesis. Proteins placed by automatic annotation (unreviewed entries).

Sub-pathway: GDP-L-fucose from GDP-alpha-D-mannose
Step 2 of 2: GDP-L-fucose synthase (EC 1.1.1.271). Genes: fcl (SAMN06296052_1374, A0A239L7N9)
  GDP-beta-L-fucose + NADP(+) = GDP-4-dehydro-alpha-D-rhamnose + NADPH + H(+) [RHEA:18885]
